Cell Envelope Biosynthesis in Spiribacter curvatus UAH SP71
Subsystem of EMBL GEMs Spiribacter curvatus UAH SP71, a genome-scale metabolic model of Spiribacter curvatus UAH SP71. It holds 97 reactions and 28 genes.
The model file names no subsystems; reactions are grouped by the subsystem or pathway that their identifiers have in BiGG, VMH, KEGG or MetaCyc, so a group may be only a fragment of its pathway.

1. 3-oxoacyl-[acyl-carrier-protein] reductase (n-C4:0), EC 1.1.1.100
   Acetoacetyl-ACP + H+ + Nicotinamide adenine dinucleotide phosphate - reduced ⇌ (3R)-3-Hydroxyacyl-[acyl-carrier protein] + Nicotinamide adenine dinucleotide phosphate  (cytosol)
   Genes: WP_023366520.1 or WP_041382049.1

2. 3-hydroxyacyl-[acyl-carrier-protein] dehydratase (n-C4:0), EC 4.2.1.58
   (3R)-3-Hydroxyacyl-[acyl-carrier protein] → But-2-enoyl-[acyl-carrier protein] + H2O  (cytosol)
   Genes: WP_023366472.1 or WP_051373293.1

3. Enoyl-[acyl-carrier-protein] reductase (NADH) (n-C4:0), EC 2.3.1.-
   But-2-enoyl-[acyl-carrier protein] + H+ + Nicotinamide adenine dinucleotide - reduced → Butyryl-ACP (n-C4:0ACP) + Nicotinamide adenine dinucleotide  (cytosol)
   Genes: WP_023365895.1 or WP_023366936.1

4. 3-oxoacyl-[acyl-carrier-protein] synthase (n-C6:0), EC 2.3.1.86
   Butyryl-ACP (n-C4:0ACP) + H+ + Malonyl-[acyl-carrier protein] → 3-Oxohexanoyl-[acyl-carrier protein] + Acyl carrier protein + CO2  (cytosol)
   Genes: WP_023364815.1 or WP_041381672.1 or WP_041381678.1

5. 3-oxoacyl-[acyl-carrier-protein] reductase (n-C6:0), EC 2.3.1.86
   3-Oxohexanoyl-[acyl-carrier protein] + H+ + Nicotinamide adenine dinucleotide phosphate - reduced ⇌ (R)-3-Hydroxyhexanoyl-[acyl-carrier protein] + Nicotinamide adenine dinucleotide phosphate  (cytosol)
   Genes: WP_023366520.1 or WP_041382049.1

6. 3-hydroxyacyl-[acyl-carrier-protein] dehydratase (n-C6:0), EC 4.2.1.59
   (R)-3-Hydroxyhexanoyl-[acyl-carrier protein] → H2O + Trans-Hex-2-enoyl-[acyl-carrier protein]  (cytosol)
   Genes: WP_023366472.1 or WP_051373293.1

7. Enoyl-[acyl-carrier-protein] reductase (NADH) (n-C6:0), EC 2.3.1.-
   H+ + Nicotinamide adenine dinucleotide - reduced + Trans-Hex-2-enoyl-[acyl-carrier protein] → Hexanoyl-ACP (n-C6:0ACP) + Nicotinamide adenine dinucleotide  (cytosol)
   Genes: WP_023365895.1 or WP_023366936.1

8. 3-oxoacyl-[acyl-carrier-protein] synthase (n-C8:0), EC 2.3.1.86
   H+ + Hexanoyl-ACP (n-C6:0ACP) + Malonyl-[acyl-carrier protein] → 3-Oxooctanoyl-[acyl-carrier protein] + Acyl carrier protein + CO2  (cytosol)
   Genes: WP_023364815.1 or WP_041381672.1 or WP_041381678.1

9. 3-oxoacyl-[acyl-carrier-protein] reductase (n-C8:0), EC 2.3.1.86
   3-Oxooctanoyl-[acyl-carrier protein] + H+ + Nicotinamide adenine dinucleotide phosphate - reduced ⇌ (R)-3-Hydroxyoctanoyl-[acyl-carrier protein] + Nicotinamide adenine dinucleotide phosphate  (cytosol)
   Genes: WP_023366520.1 or WP_041382049.1

10. 3-hydroxyacyl-[acyl-carrier-protein] dehydratase (n-C8:0), EC 4.2.1.59
   (R)-3-Hydroxyoctanoyl-[acyl-carrier protein] → H2O + Trans-Oct-2-enoyl-[acyl-carrier protein]  (cytosol)
   Genes: WP_023366472.1 or WP_051373293.1

11. Enoyl-[acyl-carrier-protein] reductase (NADH) (n-C8:0), EC 2.3.1.-
   H+ + Nicotinamide adenine dinucleotide - reduced + Trans-Oct-2-enoyl-[acyl-carrier protein] → Nicotinamide adenine dinucleotide + Octanoyl-ACP (n-C8:0ACP)  (cytosol)
   Genes: WP_023365895.1 or WP_023366936.1

12. 3-oxoacyl-[acyl-carrier-protein] synthase (n-C10:0), EC 2.3.1.86
   H+ + Malonyl-[acyl-carrier protein] + Octanoyl-ACP (n-C8:0ACP) → 3-Oxodecanoyl-[acyl-carrier protein] + Acyl carrier protein + CO2  (cytosol)
   Genes: WP_023364815.1 or WP_041381672.1 or WP_041381678.1

13. 3-oxoacyl-[acyl-carrier-protein] reductase (n-C10:0), EC 2.3.1.86
   3-Oxodecanoyl-[acyl-carrier protein] + H+ + Nicotinamide adenine dinucleotide phosphate - reduced ⇌ (R)-3-Hydroxydecanoyl-[acyl-carrier protein] + Nicotinamide adenine dinucleotide phosphate  (cytosol)
   Genes: WP_023366520.1 or WP_041382049.1

14. 3-hydroxyacyl-[acyl-carrier-protein] dehydratase (n-C10:0), EC 4.2.1.59
   (R)-3-Hydroxydecanoyl-[acyl-carrier protein] → H2O + Trans-Dec-2-enoyl-[acyl-carrier protein]  (cytosol)
   Genes: WP_023366472.1 or WP_051373293.1

15. Enoyl-[acyl-carrier-protein] reductase (NADH) (n-C10:0), EC 2.3.1.-
   H+ + Nicotinamide adenine dinucleotide - reduced + Trans-Dec-2-enoyl-[acyl-carrier protein] → Decanoyl-ACP (n-C10:0ACP) + Nicotinamide adenine dinucleotide  (cytosol)
   Genes: WP_023365895.1 or WP_023366936.1

16. 3-oxoacyl-[acyl-carrier-protein] synthase (n-C12:0), EC 2.3.1.86
   Decanoyl-ACP (n-C10:0ACP) + H+ + Malonyl-[acyl-carrier protein] → 3-Oxododecanoyl-[acyl-carrier protein] + Acyl carrier protein + CO2  (cytosol)
   Genes: WP_023364815.1 or WP_041381672.1 or WP_041381678.1

17. 3-oxoacyl-[acyl-carrier-protein] reductase (n-C12:0), EC 2.3.1.86
   3-Oxododecanoyl-[acyl-carrier protein] + H+ + Nicotinamide adenine dinucleotide phosphate - reduced ⇌ (R)-3-Hydroxydodecanoyl-[acyl-carrier protein] + Nicotinamide adenine dinucleotide phosphate  (cytosol)
   Genes: WP_023366520.1 or WP_041382049.1

18. 3-hydroxyacyl-[acyl-carrier-protein] dehydratase (n-C12:0), EC 4.2.1.59
   (R)-3-Hydroxydodecanoyl-[acyl-carrier protein] → H2O + Trans-Dodec-2-enoyl-[acyl-carrier protein]  (cytosol)
   Genes: WP_023366472.1 or WP_051373293.1

19. Enoyl-[acyl-carrier-protein] reductase (NADH) (n-C12:0), EC 2.3.1.-
   H+ + Nicotinamide adenine dinucleotide - reduced + Trans-Dodec-2-enoyl-[acyl-carrier protein] → Dodecanoyl-ACP (n-C12:0ACP) + Nicotinamide adenine dinucleotide  (cytosol)
   Genes: WP_023365895.1 or WP_023366936.1

20. 3-oxoacyl-[acyl-carrier-protein] synthase (n-C14:0), EC 2.3.1.86
   Dodecanoyl-ACP (n-C12:0ACP) + H+ + Malonyl-[acyl-carrier protein] → 3-Oxotetradecanoyl-[acyl-carrier protein] + Acyl carrier protein + CO2  (cytosol)
   Genes: WP_023364815.1 or WP_041381672.1 or WP_041381678.1

21. 3-oxoacyl-[acyl-carrier-protein] reductase (n-C14:0), EC 2.3.1.86
   3-Oxotetradecanoyl-[acyl-carrier protein] + H+ + Nicotinamide adenine dinucleotide phosphate - reduced ⇌ (R)-3-Hydroxytetradecanoyl-[acyl-carrier protein] + Nicotinamide adenine dinucleotide phosphate  (cytosol)
   Genes: WP_023366520.1 or WP_041382049.1

22. 3-hydroxyacyl-[acyl-carrier-protein] dehydratase (n-C14:0), EC 4.2.1.59
   (R)-3-Hydroxytetradecanoyl-[acyl-carrier protein] → H2O + Trans-Tetradec-2-enoyl-[acyl-carrier protein]  (cytosol)
   Genes: WP_023366472.1 or WP_051373293.1

23. Enoyl-[acyl-carrier-protein] reductase (NADH) (n-C14:0), EC 2.3.1.-
   H+ + Nicotinamide adenine dinucleotide - reduced + Trans-Tetradec-2-enoyl-[acyl-carrier protein] → Myristoyl-ACP (n-C14:0ACP) + Nicotinamide adenine dinucleotide  (cytosol)
   Genes: WP_023365895.1 or WP_023366936.1

24. 3-oxoacyl-[acyl-carrier-protein] synthase (n-C16:0), EC 2.3.1.86
   H+ + Malonyl-[acyl-carrier protein] + Myristoyl-ACP (n-C14:0ACP) → 3-Oxohexadecanoyl-[acyl-carrier protein] + Acyl carrier protein + CO2  (cytosol)
   Genes: WP_023364815.1 or WP_041381672.1 or WP_041381678.1

25. 3-oxoacyl-[acyl-carrier-protein] reductase (n-C16:0), EC 2.3.1.86
   3-Oxohexadecanoyl-[acyl-carrier protein] + H+ + Nicotinamide adenine dinucleotide phosphate - reduced ⇌ R-3-hydroxypalmitoyl-[acyl-carrier protein] + Nicotinamide adenine dinucleotide phosphate  (cytosol)
   Genes: WP_023366520.1 or WP_041382049.1

26. 3-hydroxyacyl-[acyl-carrier-protein] dehydratase (n-C16:0), EC 4.2.1.59
   R-3-hydroxypalmitoyl-[acyl-carrier protein] → H2O + Trans-Hexadec-2-enoyl-[acyl-carrier protein]  (cytosol)
   Genes: WP_023366472.1 or WP_051373293.1

27. Enoyl-[acyl-carrier-protein] reductase (NADH) (n-C16:0), EC 1.3.1.9
   H+ + Nicotinamide adenine dinucleotide - reduced + Trans-Hexadec-2-enoyl-[acyl-carrier protein] → Nicotinamide adenine dinucleotide + Palmitoyl-ACP (n-C16:0ACP)  (cytosol)
   Genes: WP_023365895.1 or WP_023366936.1

28. 3-oxoacyl-[acyl-carrier-protein] synthase (n-C18:0), EC 2.3.1.41
   H+ + Malonyl-[acyl-carrier protein] + Palmitoyl-ACP (n-C16:0ACP) → 3-Oxooctadecanoyl-[acyl-carrier protein] + Acyl carrier protein + CO2  (cytosol)
   Genes: WP_023364815.1 or WP_041381672.1 or WP_041381678.1

29. 3-oxoacyl-[acyl-carrier-protein] reductase (n-C18:0), EC 1.1.1.100
   3-Oxooctadecanoyl-[acyl-carrier protein] + H+ + Nicotinamide adenine dinucleotide phosphate - reduced ⇌ (R)-3-Hydroxyoctadecanoyl-[acyl-carrier protein] + Nicotinamide adenine dinucleotide phosphate  (cytosol)
   Genes: WP_023366520.1 or WP_041382049.1

30. 3-hydroxyacyl-[acyl-carrier-protein] dehydratase (n-C18:0), EC 4.2.1.61
   (R)-3-Hydroxyoctadecanoyl-[acyl-carrier protein] → H2O + Trans-octadec-2-enoyl-[acyl-carrier protein]  (cytosol)
   Genes: WP_023366472.1 or WP_051373293.1

31. Enoyl-[acyl-carrier-protein] reductase (NADH) (n-C18:0), EC 1.3.1.9
   H+ + Nicotinamide adenine dinucleotide - reduced + Trans-octadec-2-enoyl-[acyl-carrier protein] → Nicotinamide adenine dinucleotide + Octadecanoyl-ACP (n-C18:0ACP)  (cytosol)
   Genes: WP_023365895.1 or WP_023366936.1

32. Enoyl-[acyl-carrier-protein] reductase (NADPH) (n-C18:0), EC 1.3.1.10
   H+ + Nicotinamide adenine dinucleotide phosphate - reduced + Trans-octadec-2-enoyl-[acyl-carrier protein] → Nicotinamide adenine dinucleotide phosphate + Octadecanoyl-ACP (n-C18:0ACP)  (cytosol)
   Genes: WP_023365895.1 or WP_023366936.1

33. Acyl-[acyl-carrier-protein] synthetase (n-C14:0), EC 6.2.1.20
   Acyl carrier protein + ATP + Tetradecanoate (n-C14:0) → AMP + Myristoyl-ACP (n-C14:0ACP) + Diphosphate  (cytosol)
   Genes: WP_077176362.1

34. Acyl-[acyl-carrier-protein] synthetase  (n-C14:1), EC 6.2.1.20
   Acyl carrier protein + ATP + Tetradecenoate (n-C14:1) → AMP + Diphosphate + Cis-tetradec-7-enoyl-[acyl-carrier protein] (n-C14:1)  (cytosol)
   Genes: WP_077176362.1

35. 3-oxoacyl-[acyl-carrier-protein] synthase (n-C16:1), EC 2.3.1.41
   H+ + Malonyl-[acyl-carrier protein] + Cis-tetradec-7-enoyl-[acyl-carrier protein] (n-C14:1) → 3-oxo-cis-palm-9-eoyl-[acyl-carrier protein] + Acyl carrier protein + CO2  (cytosol)
   Genes: WP_023364815.1 or WP_041381672.1 or WP_041381678.1

36. 3-oxoacyl-[acyl-carrier-protein] reductase (n-C16:1), EC 1.1.1.100
   3-oxo-cis-palm-9-eoyl-[acyl-carrier protein] + H+ + Nicotinamide adenine dinucleotide phosphate - reduced → (R)-3-hydroxy-cis-palm-9-eoyl-[acyl-carrier protein] + Nicotinamide adenine dinucleotide phosphate  (cytosol)
   Genes: WP_023366520.1 or WP_041382049.1

37. 3-hydroxyacyl-[acyl-carrier-protein] dehydratase (n-C16:1), EC 4.2.1.61
   (R)-3-hydroxy-cis-palm-9-eoyl-[acyl-carrier protein] → H2O + Trans-3-cis-9-palmitoleoyl-[acyl-carrier protein]  (cytosol)
   Genes: WP_023366472.1 or WP_051373293.1

38. Enoyl-[acyl-carrier-protein] reductase (NADH) (n-C16:1), EC 1.3.1.9
   H+ + Nicotinamide adenine dinucleotide - reduced + Trans-3-cis-9-palmitoleoyl-[acyl-carrier protein] → Cis-hexadec-9-enoyl-[acyl-carrier protein] (n-C16:1) + Nicotinamide adenine dinucleotide  (cytosol)
   Genes: WP_023365895.1 or WP_023366936.1

39. 3-oxoacyl-[acyl-carrier-protein] synthase (n-C18:1), EC 2.3.1.179
   H+ + Cis-hexadec-9-enoyl-[acyl-carrier protein] (n-C16:1) + Malonyl-[acyl-carrier protein] → 3-oxo-cis-vacc-11-enoyl-[acyl-carrier protein] + Acyl carrier protein + CO2  (cytosol)
   Genes: WP_023364815.1 or WP_041381672.1 or WP_041381678.1

40. 3-oxoacyl-[acyl-carrier-protein] reductase (n-C18:1), EC 1.1.1.100
   3-oxo-cis-vacc-11-enoyl-[acyl-carrier protein] + H+ + Nicotinamide adenine dinucleotide phosphate - reduced → (R)-3-hydroxy-cis-vacc-11-enoyl-[acyl-carrier protein] + Nicotinamide adenine dinucleotide phosphate  (cytosol)
   Genes: WP_023366520.1 or WP_041382049.1

41. 3-hydroxyacyl-[acyl-carrier-protein] dehydratase (n-C18:1), EC 4.2.1.61
   (R)-3-hydroxy-cis-vacc-11-enoyl-[acyl-carrier protein] → H2O + Trans-3-cis-11-vacceoyl-[acyl-carrier protein]  (cytosol)
   Genes: WP_023366472.1 or WP_051373293.1

42. Enoyl-[acyl-carrier-protein] reductase (NADH) (n-C18:1), EC 1.3.1.9
   H+ + Nicotinamide adenine dinucleotide - reduced + Trans-3-cis-11-vacceoyl-[acyl-carrier protein] → Nicotinamide adenine dinucleotide + Cis-octadec-11-enoyl-[acyl-carrier protein] (n-C18:1)  (cytosol)
   Genes: WP_023365895.1 or WP_023366936.1

43. Enoyl-[acyl-carrier-protein] reductase (NADPH) (n-C18:1), EC 1.3.1.10
   H+ + Nicotinamide adenine dinucleotide phosphate - reduced + Trans-3-cis-11-vacceoyl-[acyl-carrier protein] → Nicotinamide adenine dinucleotide phosphate + Cis-octadec-11-enoyl-[acyl-carrier protein] (n-C18:1)  (cytosol)
   Genes: WP_023365895.1 or WP_023366936.1

44. Acyl-[acyl-carrier-protein] synthetase  (n-C16:0), EC 6.2.1.20
   Acyl carrier protein + ATP + Hexadecanoate (n-C16:0) → AMP + Palmitoyl-ACP (n-C16:0ACP) + Diphosphate  (cytosol)
   Genes: WP_077176362.1

45. Acyl-[acyl-carrier-protein] synthetase  (n-C16:1)
   Acyl carrier protein + ATP + Hexadecenoate (n-C16:1) → AMP + Cis-hexadec-9-enoyl-[acyl-carrier protein] (n-C16:1) + Diphosphate  (cytosol)
   Genes: WP_077176362.1

46. Acyl-[acyl-carrier-protein] synthetase  (n-C18:1)
   Acyl carrier protein + ATP + Octadecenoate (n-C18:1) → AMP + Cis-octadec-11-enoyl-[acyl-carrier protein] (n-C18:1) + Diphosphate  (cytosol)
   Genes: WP_077176362.1

47. Acyl-[acyl-carrier-protein] synthetase  (n-C18:0), EC 6.2.1.20
   Acyl carrier protein + ATP + Octadecanoate (n-C18:0) → AMP + Octadecanoyl-ACP (n-C18:0ACP) + Diphosphate  (cytosol)
   Genes: WP_077176362.1

48. Acyl-[acyl-carrier-protein] synthetase  (n-C12:0), EC 6.2.1.
   Acyl carrier protein + ATP + Dodecanoate (n-C12:0) → AMP + Dodecanoyl-ACP (n-C12:0ACP) + Diphosphate  (cytosol)
   Genes: WP_077176362.1

49. Acyl-[acyl-carrier-protein] synthetase  (n-C10:0), EC 6.2.1.20
   Acyl carrier protein + ATP + Decanoate (n-C10:0) → AMP + Decanoyl-ACP (n-C10:0ACP) + Diphosphate  (cytosol)
   Genes: WP_077176362.1

50. Fatty-acyl-ACP hydrolase, EC 3.1.2.21
   Decanoyl-ACP (n-C10:0ACP) + H2O → Acyl carrier protein + Decanoate (n-C10:0) + H+  (cytosol)

51. Acyl-[acyl-carrier-protein] synthetase  (n-C8:0), EC 6.2.1.
   Acyl carrier protein + ATP + Octanoate (n-C8:0) → AMP + Octanoyl-ACP (n-C8:0ACP) + Diphosphate  (cytosol)
   Genes: WP_077176362.1

52. Fatty-acyl-ACP hydrolase, EC 3.1.2.21
   H2O + Octanoyl-ACP (n-C8:0ACP) → Acyl carrier protein + H+ + Octanoate (n-C8:0)  (cytosol)

53. Enoyl-[acyl-carrier-protein] reductase (NADPH) (n-C16:1), EC 1.3.1.10
   H+ + Nicotinamide adenine dinucleotide phosphate - reduced + Trans-3-cis-9-palmitoleoyl-[acyl-carrier protein] → Cis-hexadec-9-enoyl-[acyl-carrier protein] (n-C16:1) + Nicotinamide adenine dinucleotide phosphate  (cytosol)
   Genes: WP_023365895.1 or WP_023366936.1

54. Enoyl-[acyl-carrier-protein] reductase (NADPH) (n-C16:0), EC 1.3.1.10
   H+ + Nicotinamide adenine dinucleotide phosphate - reduced + Trans-Hexadec-2-enoyl-[acyl-carrier protein] → Nicotinamide adenine dinucleotide phosphate + Palmitoyl-ACP (n-C16:0ACP)  (cytosol)
   Genes: WP_023365895.1 or WP_023366936.1

55. Enoyl-[acyl-carrier-protein] reductase (NADPH) (n-C14:0), EC 2.3.1.86
   H+ + Nicotinamide adenine dinucleotide phosphate - reduced + Trans-Tetradec-2-enoyl-[acyl-carrier protein] → Myristoyl-ACP (n-C14:0ACP) + Nicotinamide adenine dinucleotide phosphate  (cytosol)
   Genes: WP_023365895.1 or WP_023366936.1

56. Enoyl-[acyl-carrier-protein] reductase (NADPH) (n-C12:0), EC 2.3.1.86
   H+ + Nicotinamide adenine dinucleotide phosphate - reduced + Trans-Dodec-2-enoyl-[acyl-carrier protein] → Dodecanoyl-ACP (n-C12:0ACP) + Nicotinamide adenine dinucleotide phosphate  (cytosol)
   Genes: WP_023365895.1 or WP_023366936.1

57. Enoyl-[acyl-carrier-protein] reductase (NADPH) (n-C10:0), EC 2.3.1.86
   H+ + Nicotinamide adenine dinucleotide phosphate - reduced + Trans-Dec-2-enoyl-[acyl-carrier protein] → Decanoyl-ACP (n-C10:0ACP) + Nicotinamide adenine dinucleotide phosphate  (cytosol)
   Genes: WP_023365895.1 or WP_023366936.1

58. Trans-2-decenoyl-ACP isomerase
   Trans-Dec-2-enoyl-[acyl-carrier protein] ⇌ Cis-dec-3-enoyl-[acyl-carrier protein] (n-C10:1)  (cytosol)
   Genes: WP_023366472.1 or WP_051373293.1

59. 3-oxoacyl-[acyl-carrier-protein] synthase (n-C12:1), EC 2.3.1.41
   Cis-dec-3-enoyl-[acyl-carrier protein] (n-C10:1) + H+ + Malonyl-[acyl-carrier protein] → 3-oxo-cis-dodec-5-enoyl-[acyl-carrier protein] + Acyl carrier protein + CO2  (cytosol)
   Genes: WP_023364815.1 or WP_041381672.1 or WP_041381678.1

60. 3-oxoacyl-[acyl-carrier-protein] reductase (n-C12:1), EC 1.1.1.100
   3-oxo-cis-dodec-5-enoyl-[acyl-carrier protein] + H+ + Nicotinamide adenine dinucleotide phosphate - reduced → (R)-3-hydroxy-cis-dodec-5-enoyl-[acyl-carrier protein] + Nicotinamide adenine dinucleotide phosphate  (cytosol)
   Genes: WP_023366520.1 or WP_041382049.1

61. 3-hydroxyacyl-[acyl-carrier-protein] dehydratase (n-C12:1), EC 4.2.1.61
   (R)-3-hydroxy-cis-dodec-5-enoyl-[acyl-carrier protein] → H2O + Trans-3-cis-5-dodecenoyl-[acyl-carrier protein]  (cytosol)
   Genes: WP_023366472.1 or WP_051373293.1

62. Enoyl-[acyl-carrier-protein] reductase (NADH) (n-C12:1), EC 1.3.1.9
   H+ + Nicotinamide adenine dinucleotide - reduced + Trans-3-cis-5-dodecenoyl-[acyl-carrier protein] → Cis-dodec-5-enoyl-[acyl-carrier protein] (n-C12:1) + Nicotinamide adenine dinucleotide  (cytosol)
   Genes: WP_023365895.1 or WP_023366936.1

63. 3-oxoacyl-[acyl-carrier-protein] synthase (n-C14:1), EC 2.3.1.41
   Cis-dodec-5-enoyl-[acyl-carrier protein] (n-C12:1) + H+ + Malonyl-[acyl-carrier protein] → 3-oxo-cis-myristol-7-eoyl-[acyl-carrier protein] + Acyl carrier protein + CO2  (cytosol)
   Genes: WP_023364815.1 or WP_041381672.1 or WP_041381678.1

64. 3-oxoacyl-[acyl-carrier-protein] reductase (n-C14:1), EC 1.1.1.100
   3-oxo-cis-myristol-7-eoyl-[acyl-carrier protein] + H+ + Nicotinamide adenine dinucleotide phosphate - reduced → (R)-3-hydroxy-cis-myristol-7-eoyl-[acyl-carrier protein] + Nicotinamide adenine dinucleotide phosphate  (cytosol)
   Genes: WP_023366520.1 or WP_041382049.1

65. 3-hydroxyacyl-[acyl-carrier-protein] dehydratase (n-C14:1), EC 4.2.1.61
   (R)-3-hydroxy-cis-myristol-7-eoyl-[acyl-carrier protein] → H2O + Trans-3-cis-7-myristoleoyl-[acyl-carrier protein]  (cytosol)
   Genes: WP_023366472.1 or WP_051373293.1

66. Enoyl-[acyl-carrier-protein] reductase (NADH) (n-C14:1), EC 1.3.1.9
   H+ + Nicotinamide adenine dinucleotide - reduced + Trans-3-cis-7-myristoleoyl-[acyl-carrier protein] → Nicotinamide adenine dinucleotide + Cis-tetradec-7-enoyl-[acyl-carrier protein] (n-C14:1)  (cytosol)
   Genes: WP_023365895.1 or WP_023366936.1

67. Enoyl-[acyl-carrier-protein] reductase (NADPH) (n-C14:1), EC 1.3.1.10
   H+ + Nicotinamide adenine dinucleotide phosphate - reduced + Trans-3-cis-7-myristoleoyl-[acyl-carrier protein] → Nicotinamide adenine dinucleotide phosphate + Cis-tetradec-7-enoyl-[acyl-carrier protein] (n-C14:1)  (cytosol)
   Genes: WP_023365895.1 or WP_023366936.1

68. Enoyl-[acyl-carrier-protein] reductase (NADPH) (n-C12:1), EC 1.3.1.10
   H+ + Nicotinamide adenine dinucleotide phosphate - reduced + Trans-3-cis-5-dodecenoyl-[acyl-carrier protein] → Cis-dodec-5-enoyl-[acyl-carrier protein] (n-C12:1) + Nicotinamide adenine dinucleotide phosphate  (cytosol)
   Genes: WP_023365895.1 or WP_023366936.1

69. Enoyl-[acyl-carrier-protein] reductase (NADPH) (n-C8:0), EC 2.3.1.86
   H+ + Nicotinamide adenine dinucleotide phosphate - reduced + Trans-Oct-2-enoyl-[acyl-carrier protein] → Nicotinamide adenine dinucleotide phosphate + Octanoyl-ACP (n-C8:0ACP)  (cytosol)
   Genes: WP_023365895.1 or WP_023366936.1

70. Enoyl-[acyl-carrier-protein] reductase (NADPH) (n-C6:0), EC 2.3.1.86
   H+ + Nicotinamide adenine dinucleotide phosphate - reduced + Trans-Hex-2-enoyl-[acyl-carrier protein] → Hexanoyl-ACP (n-C6:0ACP) + Nicotinamide adenine dinucleotide phosphate  (cytosol)
   Genes: WP_023365895.1 or WP_023366936.1

71. Enoyl-[acyl-carrier-protein] reductase (NADPH) (n-C4:0), EC 2.3.1.86
   But-2-enoyl-[acyl-carrier protein] + H+ + Nicotinamide adenine dinucleotide phosphate - reduced → Butyryl-ACP (n-C4:0ACP) + Nicotinamide adenine dinucleotide phosphate  (cytosol)
   Genes: WP_023365895.1 or WP_023366936.1

72. D-alanine-D-alanine ligase (reversible), EC 6.3.2.4
   2 D-Alanine + ATP ⇌ ADP + D-Alanyl-D-alanine + H+ + Phosphate  (cytosol)
   Genes: WP_023367696.1

73. UDP-N-acetylmuramoyl-L-alanyl-D-glutamyl-meso-2,6-diaminopimeloyl-D-alanyl-D-alanine synthetase, EC 6.3.2.10
   D-Alanyl-D-alanine + ATP + UDP-N-acetylmuramoyl-L-alanyl-D-gamma-glutamyl-meso-2,6-diaminopimelate → ADP + H+ + Phosphate + UDP-N-acetylmuramoyl-L-alanyl-D-glutamyl-meso-2,6-diaminopimeloyl-D-alanyl-D-alanine  (cytosol)
   Genes: WP_023367709.1

74. Phospho-N-acetylmuramoyl-pentapeptide-transferase (meso-2,6-diaminopimelate), EC 2.7.8.13
   Undecaprenyl phosphate + UDP-N-acetylmuramoyl-L-alanyl-D-glutamyl-meso-2,6-diaminopimeloyl-D-alanyl-D-alanine → Undecaprenyl-diphospho-N-acetylmuramoyl-L-alanyl-D-glutamyl-meso-2,6-diaminopimeloyl-D-alanyl-D-alanine + UMP  (cytosol)
   Genes: WP_023367707.1

75. UDP-N-acetylglucosamine-N-acetylmuramyl-(pentapeptide)pyrophosphoryl-undecaprenol N-acetylglucosamine transferase, EC 2.4.1.227
   UDP-N-acetyl-D-glucosamine + Undecaprenyl-diphospho-N-acetylmuramoyl-L-alanyl-D-glutamyl-meso-2,6-diaminopimeloyl-D-alanyl-D-alanine → H+ + Undecaprenyl-diphospho-N-acetylmuramoyl-(N-acetylglucosamine)-L-ala-D-glu-meso-2,6-diaminopimeloyl-D-ala-D-ala + UDP  (cytosol)
   Genes: WP_041382472.1

76. Fatty-acid-CoA thioesterase (tetradecanoate), EC 3.1.2.2
   H2O + Tetradecanoyl-CoA (n-C14:0CoA) → Coenzyme A + H+ + Tetradecanoate (n-C14:0)  (cytosol)

77. Fatty-acid-CoA ligase (tetradecenoate transport via vectoral Co-A coupling)
   ATP [cytosol] + Coenzyme A [cytosol] + H+ [periplasm] + Tetradecenoate (n-C14:1) [periplasm] → AMP [cytosol] + H+ [cytosol] + Diphosphate [cytosol] + Tetradecenoyl-CoA (n-C14:1CoA) [cytosol]

78. Fatty-acid-CoA thioesterase (tetradecenoate)
   H2O + Tetradecenoyl-CoA (n-C14:1CoA) → Coenzyme A + H+ + Tetradecenoate (n-C14:1)  (cytosol)

79. Fatty-acid-CoA ligase (hexadecenoate transport via vectoral Co-A coupling)
   ATP [cytosol] + Coenzyme A [cytosol] + H+ [periplasm] + Hexadecenoate (n-C16:1) [periplasm] → AMP [cytosol] + H+ [cytosol] + Hexadecenoyl-CoA (n-C16:1CoA) [cytosol] + Diphosphate [cytosol]

80. Fatty-acid-CoA thioesterase (hexadecenoate)
   H2O + Hexadecenoyl-CoA (n-C16:1CoA) → Coenzyme A + H+ + Hexadecenoate (n-C16:1)  (cytosol)

81. Glucosamine-1-phosphate N-acetyltransferase, EC 2.3.1.157
   Acetyl-CoA + D-Glucosamine 1-phosphate → N-Acetyl-D-glucosamine 1-phosphate + Coenzyme A + H+  (cytosol)
   Genes: WP_023368392.1

82. UDP-N-acetylglucosamine diphosphorylase, EC 2.7.7.23
   N-Acetyl-D-glucosamine 1-phosphate + H+ + UTP → Diphosphate + UDP-N-acetyl-D-glucosamine  (cytosol)
   Genes: WP_023368392.1

83. UDP-N-acetylglucosamine 1-carboxyvinyltransferase, EC 2.5.1.7
   Phosphoenolpyruvate + UDP-N-acetyl-D-glucosamine → Phosphate + UDP-N-acetyl-3-O-(1-carboxyvinyl)-D-glucosamine  (cytosol)
   Genes: WP_023367744.1

84. UDP-N-acetylenolpyruvoylglucosamine reductase, EC 1.3.1.98
   H+ + Nicotinamide adenine dinucleotide phosphate - reduced + UDP-N-acetyl-3-O-(1-carboxyvinyl)-D-glucosamine → Nicotinamide adenine dinucleotide phosphate + UDP-N-acetylmuramate  (cytosol)
   Genes: WP_023367698.1

85. UDP-N-acetylmuramoyl-L-alanine synthetase, EC 6.3.2.8
   L-Alanine + ATP + UDP-N-acetylmuramate → ADP + H+ + Phosphate + UDP-N-acetylmuramoyl-L-alanine  (cytosol)
   Genes: WP_041381805.1

86. UDP-N-acetylmuramoyl-L-alanyl-D-glutamate synthetase, EC 6.3.2.9
   ATP + D-Glutamate + UDP-N-acetylmuramoyl-L-alanine → ADP + H+ + Phosphate + UDP-N-acetylmuramoyl-L-alanyl-D-glutamate  (cytosol)
   Genes: WP_051373250.1

87. UDP-N-acetylmuramoyl-L-alanyl-D-glutamyl-meso-2,6-diaminopimelate synthetase, EC 6.3.2.13
   Meso-2,6-Diaminoheptanedioate + ATP + UDP-N-acetylmuramoyl-L-alanyl-D-glutamate → ADP + H+ + Phosphate + UDP-N-acetylmuramoyl-L-alanyl-D-gamma-glutamyl-meso-2,6-diaminopimelate  (cytosol)
   Genes: WP_023367711.1

88. UTP-glucose-1-phosphate uridylyltransferase (irreversible), EC 2.7.7.9
   D-Glucose 1-phosphate + H+ + UTP → Diphosphate + UDPglucose  (cytosol)
   Genes: WP_023366111.1

89. UDPglucose 6-dehydrogenase, EC 1.1.1.22
   H2O + 2 Nicotinamide adenine dinucleotide + UDPglucose → 3 H+ + 2 Nicotinamide adenine dinucleotide - reduced + UDP-D-glucuronate  (cytosol)
   Genes: WP_023367870.1

90. Glutamine-fructose-6-phosphate transaminase, EC 2.6.1.16
   D-Fructose 6-phosphate + L-Glutamine → D-Glucosamine 6-phosphate + L-Glutamate  (cytosol)
   Genes: WP_023368390.1

91. Phosphoglucosamine mutase, EC 5.4.2.10
   D-Glucosamine 1-phosphate ⇌ D-Glucosamine 6-phosphate  (cytosol)
   Genes: WP_023365977.1

92. Myo-inositol 1-phosphatase, EC 3.1.3.25
   H2O + 1D-myo-Inositol 1-phosphate → Myo-Inositol + Phosphate  (cytosol)
   Genes: WP_023365921.1

93. Undecaprenyl-diphosphatase
   H2O + Undecaprenyl diphosphate → H+ + Phosphate + Undecaprenyl phosphate  (cytosol)
   Genes: WP_023364935.1

94. Undecaprenyl phosphate 4-amino-4-deoxy L-arabinose synthase
   Undecaprenyl phosphate + Uridine 5''-diphospho-{beta}-4-deoxy-4-amino-L-arabinose → Undecaprenyl phosphate-4-amino-4-deoxy-L-arabinose + UDP  (cytosol)
   Genes: WP_041382266.1

95. Undecaprenyl-diphosphatase (periplasm)
   H2O + Undecaprenyl diphosphate → H+ + Phosphate + Undecaprenyl phosphate  (extracellular space)
   Genes: WP_023364935.1

96. GDP-mannose phyrophosphatase, EC 3.6.1.21
   GDP-D-mannose + H2O → GMP + 2 H+ + D-Mannose 1-phosphate  (cytosol)

97. Mannose-1-phosphate guanylyltransferase (GDP), EC 2.7.7.22
   GDP + H+ + D-Mannose 1-phosphate → GDP-D-mannose + Phosphate  (cytosol)
   Genes: WP_051373310.1